Organism: Stachybotrys chlorohalonatus IBT 40285. Proteins placed by automatic annotation (unreviewed entries).

Sub-pathway: L-ornithine and urea from L-arginine
Step 1 of 1: arginase (EC 3.5.3.1). Genes: S40285_04692 (A0A084R308)
  L-arginine + H2O = urea + L-ornithine [RHEA:20569]

Pathway: urea cycle (nitrogen metabolism) in Stachybotrys chlorohalonatus IBT 40285.
